RNA biosynthesis > RNA polymerase II-dependent transcription > pre-initiation complex > TFIIh basal transcription factor complex > SSL1-type subunit
Ostreococcus lucimarinus, MapMan bin assignment (Mercator4 X4, Ensembl Plants 39)

Identifier: 15.3.2.6.2
Parent bin: RNA biosynthesis > RNA polymerase II-dependent transcription > pre-initiation complex > TFIIh basal transcription factor complex

Genes assigned to this bin (1):
- OSTLU_41034 (hypothetical protein)
